A KEGG organism pathway
Organism: Alteromonas macleodii English Channel 673 (Prokaryotes > Bacteria > other Gammaproteobacteria > Alteromonas)
The steps and any description are KEGG's general ones. This genome's genes are matched to them by orthology.

Reaction sequence 1
1) D-Glucose 1-phosphate => dTDP-glucose. dTTP + D-Glucose 1-phosphate <=> Diphosphate + dTDP-glucose (R02328, EC 2.7.7.24). Catalysed by glucose-1-phosphate thymidylyltransferase: AMEC673_16855.
2) dTDP-glucose => dTDP-4-oxo-6-deoxy-D-glucose. dTDP-glucose <=> dTDP-4-oxo-6-deoxy-D-glucose + H2O (R06513, EC 4.2.1.46). Catalysed by dTDP-glucose 4,6-dehydratase: AMEC673_16840.
3) dTDP-4-oxo-6-deoxy-D-glucose <=> dTDP-4-dehydro-beta-L-rhamnose (R06514, EC 5.1.3.13). Catalysed by dTDP-4-dehydrorhamnose 3,5-epimerase: AMEC673_16850.
4) dTDP-4-dehydro-beta-L-rhamnose => dTDP-L-rhamnose. dTDP-L-rhamnose + NADP+ <=> dTDP-4-dehydro-beta-L-rhamnose + NADPH + H+ (R02777, EC 1.1.1.133). Catalysed by dTDP-4-dehydrorhamnose reductase: AMEC673_16845.

Compounds on the reference map, across all species
D-Glucose 1-phosphate; dTDP-4-dehydro-beta-L-rhamnose; dTDP-glucose; dTDP-6-deoxy-beta-L-talose; dTDP-L-rhamnose; dTDP-4-amino-4,6-dideoxy-D-glucose; dTDP-D-glucuronate; dTDP-3,4-dioxo-2,6-dideoxy-D-glucose; dTDP-D-fucose; dTDP-4-dimethylamino-4,6-dideoxy-5-C-methyl-D-allose; dTDP-4-oxo-5-C-methyl-L-rhamnose; dTDP-4-amino-4,6-dideoxy-5-C-methyl-D-allose; dTDP-4-oxo-6-deoxy-D-glucose; dTDP-3-oxo-6-deoxy-D-glucose; dTDP-3-oxo-4,6-dideoxy-D-glucose; dTDP-3-amino-3,4,6-trideoxy-D-glucose; dTDP-D-desosamine; dTDP-6-deoxy-D-allose; dTDP-3-methyl-4-oxo-2,6-dideoxy-L-allose; dTDP-L-mycarose; Maltol; dTDP-L-megosamine; dTDP-L-olivose; dTDP-L-oleandrose; dTDP-4-oxo-2,6-dideoxy-D-glucose; dTDP-3-amino-3,6-dideoxy-D-glucose; dTDP-4-oxo-6-deoxy-D-allose; dTDP-4-oxo-2,6-dideoxy-L-mannose; dTDP-4-oxo-2,6-dideoxy-D-allose; dTDP-D-mycaminose; dTDP-3-amino-2,3,6-trideoxy-4-keto-D-glucose; dTDP-5-dimethyl-L-lyxose; dTDP-3-oxo-2,6-dideoxy-D-glucose; dTDP-2,6-dideoxy-D-kanosamine; dTDP-D-angolosamine; dTDP-4-oxo-2,3,6-trideoxy-D-glucose; dTDP-4-amino-2,3,4,6-tetradeoxy-D-glucose; dTDP-D-forosamine; dTDP-3-methyl-4-oxo-2,6-dideoxy-D-glucose; dTDP-3-amino-3,6-dideoxy-alpha-D-galactopyranose; dTDP-3-dimethylamino-3,6-dideoxy-alpha-D-galactopyranose; dTDP-3-dehydro-6-deoxy-alpha-D-galactopyranose; dTDP-3-acetamido-3,6-dideoxy-alpha-D-galactopyranose; dTDP-alpha-D-fucofuranose; dTDP-3-O-methyl-4-oxo-2,6-dideoxy-L-mannose; dTDP-3-N,N-dimethylamino-2,3,6-trideoxy-4-keto-D-glucose; dTDP-3-N,N-dimethylamino-4-oxo-2,3,6-trideoxy-L-allose; dTDP-4-hydroxyamino-4,6-dideoxy-alpha-D-glucose; dTDP-4-deoxy-4-thio-alpha-D-digitoxose; dTDP-3-O-methyl-beta-L-rhamnose; dTDP-4-oxo-alpha-D-xylose; dTDP-4-oxo-2-deoxy-alpha-D-pentos-2-ene; dTDP-4-oxo-2-deoxy-beta-L-xylose; dTDP-4-amino-2,4-dideoxy-beta-L-xylose; dTDP-4-methylamino-2,4-dideoxy-beta-L-xylose; dTDP-4-ethylamino-3-O-methyl-2,4-dideoxy-L-threo-pentopyranose; dTDP-3-methyl-4-oxo-alpha-D-ribopyranose; dTDP-madurosamine

This pathway is Polyketide sugar unit biosynthesis - Alteromonas macleodii English Channel 673.
KEGG pathway amg00523
Class: Metabolism > Metabolism of terpenoids and polyketides

Modules complete in this genome
* dTDP-L-Rha biosynthesis, Glc-1P => dTDP-L-Rha (M00793)

Related pathways
* Novobiocin biosynthesis; Amino sugar and nucleotide sugar metabolism; Streptomycin biosynthesis
